A KEGG organism pathway
Organism: Alteromonas macleodii English Channel 673 (Prokaryotes > Bacteria > other Gammaproteobacteria > Alteromonas)
Derived from the reference map by orthology, which does not show that the pathway is active here.

Genes
  AMEC673_14275: 5-formyltetrahydrofolate cyclo-ligase [K01934; EC 6.3.3.2]
  AMEC673_02590: dihydrofolate reductase type I, trimethoprim resistance [K00287; EC 1.5.1.3]
  glyA (AMEC673_02300): serine hydroxymethyltransferase [K00600; EC 2.1.2.1]
  glyA (AMEC673_12755): serine hydroxymethyltransferase [K00600; EC 2.1.2.1]
  AMEC673_00380: thymidylate synthase [K00560; EC 2.1.1.45]
  AMEC673_02720: thymidylate synthase [K00560; EC 2.1.1.45]
  metH (AMEC673_05080): B12-dependent methionine synthase [K00548; EC 2.1.1.13]

The pathway described above: Folate transport and metabolism - Alteromonas macleodii English Channel 673
KEGG pathway amg04981
Class: Organismal Systems > Digestive system
